MapMan bin: Protein translocation > chloroplast > inner envelope TIC translocation system > regulatory factor (Tic22)
Species: Vaccinium macrocarpon
Database: MapMan bin assignment (PLAZA 5.0)
Identifier: 23.1.3.6
Parent bin: Protein translocation > chloroplast > inner envelope TIC translocation system

Genes assigned to this bin (3):
- vmacro15589
- vmacro04453
- vmacro04452
